Pathway: Oxidative phosphorylation - Borreliella spielmanii
KEGG pathway bspi00190
Organism: Borreliella spielmanii (Prokaryotes > Bacteria > Spirochaetota > Borreliella)
Projected from a reference pathway through KEGG orthologs, so not all of it need apply to this organism.
Class: Metabolism > Energy metabolism

Genes
* QIA25_01070: V-type ATP synthase subunit A [K02117; EC 7.1.2.2, 7.2.2.1]
* QIA25_01065: V-type ATP synthase subunit B [K02118]
* QIA25_01060: V-type ATP synthase subunit D [K02120]
* QIA25_01080: V-type ATP synthase subunit E [K02121]
* QIA25_01055: V-type ATP synthase subunit I [K02123]
* QIA25_01050: V-type ATP synthase subunit K [K02124]
